Organism: Chondromyces crocatus Cm c5, genome GCF_001189295.1 (Myxococcota); 5 of 5 orthologous groups of one pathway present.

- GcvP1, Glycine cleavage system protein P (pyridoxal-binding), N-terminal domain (COG0403; EC 1.4.4.2): CMC5_RS17335 (WP_050431477.1, 454 aa)
  N(6)-[(R)-lipoyl]-L-lysyl-[glycine-cleavage complex H protein] + glycine + H(+) = N(6)-[(R)-S(8)-aminomethyldihydrolipoyl]-L-lysyl-[glycine-cleavage complex H protein] + CO2
- GcvP2, Glycine cleavage system protein P (pyridoxal-binding), C-terminal domain (COG1003; EC 1.4.4.2): CMC5_RS05840 (WP_050429481.1, 498 aa)
  N(6)-[(R)-lipoyl]-L-lysyl-[glycine-cleavage complex H protein] + glycine + H(+) = N(6)-[(R)-S(8)-aminomethyldihydrolipoyl]-L-lysyl-[glycine-cleavage complex H protein] + CO2
- GcvT, Glycine cleavage system protein T (aminomethyltransferase) (COG0404; EC 2.1.2.10): CMC5_RS17345 (WP_050431478.1, 374 aa)
  N(6)-[(R)-S(8)-aminomethyldihydrolipoyl]-L-lysyl-[protein] + (6S)-5,6,7,8-tetrahydrofolate = N(6)-[(R)-dihydrolipoyl]-L-lysyl-[protein] + (6R)-5,10-methylene-5,6,7,8-tetrahydrofolate + NH4(+)
- GcvH, Glycine cleavage system protein H (lipoate-binding) (COG0509): CMC5_RS17340 (WP_050435945.1, 133 aa)
- Lpd, Dihydrolipoyl dehydrogenase (COG1249; EC 1.8.1.4): CMC5_RS01400 (WP_050428726.1, 468 aa), CMC5_RS15685 (WP_050431192.1, 464 aa), CMC5_RS19285 (WP_050431804.1, 428 aa), CMC5_RS36570 (WP_050434736.1, 457 aa)
  N(6)-[(R)-dihydrolipoyl]-L-lysyl-[protein] + NAD(+) = N(6)-[(R)-lipoyl]-L-lysyl-[protein] + NADH + H(+)

Pathway or system: Glycine cleavage.
